Glycerol degradation via glycerol kinase pathway in Chitinophaga ginsengisegetis

Class: Polyol metabolism. Proteins placed by automatic annotation (unreviewed entries).

Sub-pathway: sn-glycerol 3-phosphate from glycerol
Step 1 of 1: glycerol kinase (EC 2.7.1.30). Genes: glpK (SAMN05660461_1864, A0A1T5NJC0), glpK (SAMN05660461_3438, A0A1T5P1I3)
  glycerol + ATP = sn-glycerol 3-phosphate + ADP + H(+) [RHEA:21644]
